One subsystem of AGORA2 Lachnospiraceae nov ERR1203972, a genome-scale metabolic model of Lachnospiraceae nov ERR1203972, version 2.01: 165 reactions and 21 genes (part 2 of 2).
Reactions are grouped by the subsystem they have in other AGORA2 strains.

86. anteisopentadecanoyl-CDPdiacylglycerol-serine O-phosphatidyltransferase, EC 2.7.8.8
   CDP-1,2-dianteisopentadecanoylglycerol (12-methyl-tetradecanoyl, anteiso-C15) + L-serine -> CMP + H+ + Phosphatidylserine (12-methyl-tetradecanoyl, anteiso-C15)  (cytoplasm)
   Genes: ERR1203972.contigs.RAST.CDS.308

87. anteisopentadecanoyl-phosphatidylserine decarboxylase, EC 4.1.1.65
   H+ + Phosphatidylserine (12-methyl-tetradecanoyl, anteiso-C15) -> CO2 + Phosphatidylethanolamine (12-methyl-tetradecanoyl, anteiso-C15)  (cytoplasm)
   Genes: ERR1203972.contigs.RAST.CDS.309

88. anteisoheptadecanoyl-glycerol-3-phosphate O-acyltransferase, EC 2.3.1.15
   fa12coa,Anteiso-C17:0 CoA Anteisoheptadecanoyl-CoA + Glycerol 3-phosphate -> 1-anteisoheptadecanoyl-sn-glycerol 3-phosphate (14-methyl-hexadecanoyl, anteiso-C17) + CoA  (cytoplasm)
   Genes: ERR1203972.contigs.RAST.CDS.1743 and ERR1203972.contigs.RAST.CDS.1718

89. anteisoheptadecanoyl-1-acylglycerol-3-phosphate O-acyltransferase, EC 2.3.1.51
   1-anteisoheptadecanoyl-sn-glycerol 3-phosphate (14-methyl-hexadecanoyl, anteiso-C17) + fa12coa,Anteiso-C17:0 CoA Anteisoheptadecanoyl-CoA -> CoA + 1,2-dianteisoheptadecanoyl-sn-glycerol 3-phosphate (14-methyl-hexadecanoyl, anteiso-C17)  (cytoplasm)
   Genes: ERR1203972.contigs.RAST.CDS.2335

90. anteisoheptadecanoyl-phosphatidate cytidylyltransferase, EC 2.7.7.41
   CTP + H+ + 1,2-dianteisoheptadecanoyl-sn-glycerol 3-phosphate (14-methyl-hexadecanoyl, anteiso-C17) -> CDP-1,2-dianteisoheptadecanoylglycerol (14-methyl-hexadecanoyl, anteiso-C17) + Diphosphate  (cytoplasm)
   Genes: ERR1203972.contigs.RAST.CDS.236

91. anteisoheptadecanoyl-CDPdiacylglycerolsn-glycerol-3-phosphate 3-phosphatidyltransferase, EC 2.7.8.5
   CDP-1,2-dianteisoheptadecanoylglycerol (14-methyl-hexadecanoyl, anteiso-C17) + Glycerol 3-phosphate -> CMP + H+ + Phosphatidylglycerophosphate (14-methyl-hexadecanoyl, anteiso-C17)  (cytoplasm)
   Genes: ERR1203972.contigs.RAST.CDS.156 or ERR1203972.contigs.RAST.CDS.2385 or ERR1203972.contigs.RAST.CDS.1785

92. anteisoheptadecanoyl-Phosphatidylglycerophosphate phosphohydrolase, EC 3.1.3.27
   H2O + Phosphatidylglycerophosphate (14-methyl-hexadecanoyl, anteiso-C17) -> Phosphatidylglycerol (14-methyl-hexadecanoyl, anteiso-C17) + phosphate  (cytoplasm)
   Genes: ERR1203972.contigs.RAST.CDS.1386 or ERR1203972.contigs.RAST.CDS.431

93. anteisoheptadecanoyl-CDPdiacylglycerol-serine O-phosphatidyltransferase, EC 2.7.8.8
   CDP-1,2-dianteisoheptadecanoylglycerol (14-methyl-hexadecanoyl, anteiso-C17) + L-serine -> CMP + H+ + Phosphatidylserine (14-methyl-hexadecanoyl, anteiso-C17)  (cytoplasm)
   Genes: ERR1203972.contigs.RAST.CDS.308

94. anteisoheptadecanoyl-phosphatidylserine decarboxylase, EC 4.1.1.65
   H+ + Phosphatidylserine (14-methyl-hexadecanoyl, anteiso-C17) -> CO2 + Phosphatidylethanolamine (14-methyl-hexadecanoyl, anteiso-C17)  (cytoplasm)
   Genes: ERR1203972.contigs.RAST.CDS.309

95. isotetradecanoyl-glycerol-3-phosphate O-acyltransferase, EC 2.3.1.15
   Glycerol 3-phosphate + H+ + fa1coa,Iso-C14:0 CoA Isotetradecanoyl-CoA -> 1-isotetradecanoyl-sn-glycerol 3-phosphate (12-methyl-tridecanoyl, iso-C14) + CoA  (cytoplasm)
   Genes: ERR1203972.contigs.RAST.CDS.1743 and ERR1203972.contigs.RAST.CDS.1718

96. isotetradecanoyl-1-acylglycerol-3-phosphate O-acyltransferase, EC 2.3.1.51
   1-isotetradecanoyl-sn-glycerol 3-phosphate (12-methyl-tridecanoyl, iso-C14) + fa1coa,Iso-C14:0 CoA Isotetradecanoyl-CoA -> CoA + H+ + 1,2-diisotetradecanoyl-sn-glycerol 3-phosphate (12-methyl-tridecanoyl, iso-C14)  (cytoplasm)
   Genes: ERR1203972.contigs.RAST.CDS.2335

97. isotetradecanoyl-phosphatidate cytidylyltransferase, EC 2.7.7.41
   CTP + H+ + 1,2-diisotetradecanoyl-sn-glycerol 3-phosphate (12-methyl-tridecanoyl, iso-C14) -> CDP-1,2-diisotetradecanoylglycerol (12-methyl-tridecanoyl, iso-C14) + Diphosphate  (cytoplasm)
   Genes: ERR1203972.contigs.RAST.CDS.236

98. isotetradecanoyl-CDPdiacylglycerolsn-glycerol-3-phosphate 3-phosphatidyltransferase, EC 2.7.8.5
   CDP-1,2-diisotetradecanoylglycerol (12-methyl-tridecanoyl, iso-C14) + Glycerol 3-phosphate -> CMP + H+ + Phosphatidylglycerophosphate (12-methyltridecanoyl, iso-C14)  (cytoplasm)
   Genes: ERR1203972.contigs.RAST.CDS.1785 or ERR1203972.contigs.RAST.CDS.156 or ERR1203972.contigs.RAST.CDS.2385

99. isotetradecanoyl-Phosphatidylglycerophosphate phosphohydrolase, EC 3.1.3.27
   H2O + Phosphatidylglycerophosphate (12-methyltridecanoyl, iso-C14) -> Phosphatidylglycerol (12-methyltridecanoyl, iso-C14) + phosphate  (cytoplasm)
   Genes: ERR1203972.contigs.RAST.CDS.431 or ERR1203972.contigs.RAST.CDS.1386

100. isotetradecanoyl-CDPdiacylglycerol-serine O-phosphatidyltransferase, EC 2.7.8.8
   CDP-1,2-diisotetradecanoylglycerol (12-methyl-tridecanoyl, iso-C14) + L-serine -> CMP + H+ + Phosphatidylserine (12-methyl-tridecanoyl, iso-C14)  (cytoplasm)
   Genes: ERR1203972.contigs.RAST.CDS.308

101. isotetradecanoyl-phosphatidylserine decarboxylase, EC 4.1.1.65
   H+ + Phosphatidylserine (12-methyl-tridecanoyl, iso-C14) -> CO2 + Phosphatidylethanolamine (12-methyl-tridecanoyl, iso-C14)  (cytoplasm)
   Genes: ERR1203972.contigs.RAST.CDS.309

102. isopentadecanoyl-glycerol-3-phosphate O-acyltransferase, EC 2.3.1.15
   Glycerol 3-phosphate + H+ + fa3coa,Iso-C15:0 CoA Isopentadecanoyl-CoA -> 1-isopentadecanoyl-sn-glycerol 3-phosphate (13-methyl-tetradecanoyl, iso-C15) + CoA  (cytoplasm)
   Genes: ERR1203972.contigs.RAST.CDS.1743 and ERR1203972.contigs.RAST.CDS.1718

103. isopentadecanoyl-1-acylglycerol-3-phosphate O-acyltransferase, EC 2.3.1.51
   1-isopentadecanoyl-sn-glycerol 3-phosphate (13-methyl-tetradecanoyl, iso-C15) + fa3coa,Iso-C15:0 CoA Isopentadecanoyl-CoA -> CoA + H+ + 1,2-diisopentadecanoyl-sn-glycerol 3-phosphate (13-methyl-tetradecanoyl, iso-C15)  (cytoplasm)
   Genes: ERR1203972.contigs.RAST.CDS.2335

104. isopentadecanoyl-phosphatidate cytidylyltransferase, EC 2.7.7.41
   CTP + H+ + 1,2-diisopentadecanoyl-sn-glycerol 3-phosphate (13-methyl-tetradecanoyl, iso-C15) -> CDP-1,2-diisopentadecanoylglycerol (13-methyl-tetradecanoyl, iso-C15) + Diphosphate  (cytoplasm)
   Genes: ERR1203972.contigs.RAST.CDS.236

105. isopentadecanoyl-CDPdiacylglycerolsn-glycerol-3-phosphate 3-phosphatidyltransferase, EC 2.7.8.5
   CDP-1,2-diisopentadecanoylglycerol (13-methyl-tetradecanoyl, iso-C15) + Glycerol 3-phosphate -> CMP + H+ + Phosphatidylglycerophosphate (13-methyltetradecanoyl, iso-C15)  (cytoplasm)
   Genes: ERR1203972.contigs.RAST.CDS.156 or ERR1203972.contigs.RAST.CDS.2385 or ERR1203972.contigs.RAST.CDS.1785

106. isopentadecanoyl-Phosphatidylglycerophosphate phosphohydrolase, EC 3.1.3.27
   H2O + Phosphatidylglycerophosphate (13-methyltetradecanoyl, iso-C15) -> Phosphatidylglycerol (13-methyltetradecanoyl, iso-C15) + phosphate  (cytoplasm)
   Genes: ERR1203972.contigs.RAST.CDS.431 or ERR1203972.contigs.RAST.CDS.1386

107. isopentadecanoyl-CDPdiacylglycerol-serine O-phosphatidyltransferase, EC 2.7.8.8
   CDP-1,2-diisopentadecanoylglycerol (13-methyl-tetradecanoyl, iso-C15) + L-serine -> CMP + H+ + Phosphatidylserine (13-methyl-tetradecanoyl, iso-C15)  (cytoplasm)
   Genes: ERR1203972.contigs.RAST.CDS.308

108. isopentadecanoyl-phosphatidylserine decarboxylase, EC 4.1.1.65
   H+ + Phosphatidylserine (13-methyl-tetradecanoyl, iso-C15) -> CO2 + Phosphatidylethanolamine (13-methyl-tetradecanoyl, iso-C15)  (cytoplasm)
   Genes: ERR1203972.contigs.RAST.CDS.309

109. isohexadecanoyl-glycerol-3-phosphate O-acyltransferase, EC 2.3.1.15
   Glycerol 3-phosphate + H+ + fa6coa,Iso-C16:0 CoA Isohexadecanoyl-CoA -> 1-isohexadecanoyl-sn-glycerol 3-phosphate (14-methyl-pentadecanoyl, iso-C16) + CoA  (cytoplasm)
   Genes: ERR1203972.contigs.RAST.CDS.1743 and ERR1203972.contigs.RAST.CDS.1718

110. isohexadecanoyl-1-acylglycerol-3-phosphate O-acyltransferase, EC 2.3.1.51
   1-isohexadecanoyl-sn-glycerol 3-phosphate (14-methyl-pentadecanoyl, iso-C16) + fa6coa,Iso-C16:0 CoA Isohexadecanoyl-CoA -> CoA + H+ + 1,2-diisohexadecanoyl-sn-glycerol 3-phosphate (14-methyl-pentadecanoyl, iso-C16)  (cytoplasm)
   Genes: ERR1203972.contigs.RAST.CDS.2335

111. isohexadecanoyl-phosphatidate cytidylyltransferase, EC 2.7.7.41
   CTP + H+ + 1,2-diisohexadecanoyl-sn-glycerol 3-phosphate (14-methyl-pentadecanoyl, iso-C16) -> CDP-1,2-diisohexadecanoylglycerol (14-methyl-pentadecanoyl, iso-C16) + Diphosphate  (cytoplasm)
   Genes: ERR1203972.contigs.RAST.CDS.236

112. isohexadecanoyl-CDPdiacylglycerolsn-glycerol-3-phosphate 3-phosphatidyltransferase, EC 2.7.8.5
   CDP-1,2-diisohexadecanoylglycerol (14-methyl-pentadecanoyl, iso-C16) + Glycerol 3-phosphate -> CMP + H+ + Phosphatidylglycerophosphate (14-methylpentadecanoyl, iso-C16)  (cytoplasm)
   Genes: ERR1203972.contigs.RAST.CDS.156 or ERR1203972.contigs.RAST.CDS.2385 or ERR1203972.contigs.RAST.CDS.1785

113. isohexadecanoyl-Phosphatidylglycerophosphate phosphohydrolase, EC 3.1.3.27
   H2O + Phosphatidylglycerophosphate (14-methylpentadecanoyl, iso-C16) -> Phosphatidylglycerol (14-methylpentadecanoyl, iso-C16) + phosphate  (cytoplasm)
   Genes: ERR1203972.contigs.RAST.CDS.431 or ERR1203972.contigs.RAST.CDS.1386

114. isohexadecanoyl-CDPdiacylglycerol-serine O-phosphatidyltransferase, EC 2.7.8.8
   CDP-1,2-diisohexadecanoylglycerol (14-methyl-pentadecanoyl, iso-C16) + L-serine -> CMP + H+ + Phosphatidylserine (14-methyl-pentadecanoyl, iso-C16)  (cytoplasm)
   Genes: ERR1203972.contigs.RAST.CDS.308

115. isohexadecanoyl-phosphatidylserine decarboxylase, EC 4.1.1.65
   H+ + Phosphatidylserine (14-methyl-pentadecanoyl, iso-C16) -> CO2 + Phosphatidylethanolamine (14-methyl-pentadecanoyl, iso-C16)  (cytoplasm)
   Genes: ERR1203972.contigs.RAST.CDS.309

116. isoheptadecanoyl-glycerol-3-phosphate O-acyltransferase, EC 2.3.1.15
   Glycerol 3-phosphate + fa11coa, Iso-C17:0 CoA Isoheptadecanoyl-CoA -> 1-isoheptadecanoyl-sn-glycerol 3-phosphate (15-methyl-hexadecanoyl, iso-C17) + CoA  (cytoplasm)
   Genes: ERR1203972.contigs.RAST.CDS.1743 and ERR1203972.contigs.RAST.CDS.1718

117. isoheptadecanoyl-1-acylglycerol-3-phosphate O-acyltransferase, EC 2.3.1.51
   1-isoheptadecanoyl-sn-glycerol 3-phosphate (15-methyl-hexadecanoyl, iso-C17) + fa11coa, Iso-C17:0 CoA Isoheptadecanoyl-CoA -> CoA + 1,2-diisoheptadecanoyl-sn-glycerol 3-phosphate (15-methyl-hexadecanoyl, iso-C17)  (cytoplasm)
   Genes: ERR1203972.contigs.RAST.CDS.2335

118. isoheptadecanoyl-phosphatidate cytidylyltransferase, EC 2.7.7.41
   CTP + H+ + 1,2-diisoheptadecanoyl-sn-glycerol 3-phosphate (15-methyl-hexadecanoyl, iso-C17) -> CDP-1,2-diisoheptadecanoylglycerol (15-methyl-hexadecanoyl, iso-C17) + Diphosphate  (cytoplasm)
   Genes: ERR1203972.contigs.RAST.CDS.236

119. isoheptadecanoyl-CDPdiacylglycerolsn-glycerol-3-phosphate 3-phosphatidyltransferase, EC 2.7.8.5
   CDP-1,2-diisoheptadecanoylglycerol (15-methyl-hexadecanoyl, iso-C17) + Glycerol 3-phosphate -> CMP + H+ + Phosphatidylglycerophosphate (15-methyl-hexadecanoyl, iso-C17)  (cytoplasm)
   Genes: ERR1203972.contigs.RAST.CDS.1785 or ERR1203972.contigs.RAST.CDS.156 or ERR1203972.contigs.RAST.CDS.2385

120. isoheptadecanoyl-Phosphatidylglycerophosphate phosphohydrolase, EC 3.1.3.27
   H2O + Phosphatidylglycerophosphate (15-methyl-hexadecanoyl, iso-C17) -> Phosphatidylglycerol (15-methyl-hexadecanoyl, iso-C17) + phosphate  (cytoplasm)
   Genes: ERR1203972.contigs.RAST.CDS.431 or ERR1203972.contigs.RAST.CDS.1386

121. isoheptadecanoyl-CDPdiacylglycerol-serine O-phosphatidyltransferase, EC 2.7.8.8
   CDP-1,2-diisoheptadecanoylglycerol (15-methyl-hexadecanoyl, iso-C17) + L-serine -> CMP + H+ + Phosphatidylserine (15-methyl-hexadecanoyl, iso-C17)  (cytoplasm)
   Genes: ERR1203972.contigs.RAST.CDS.308

122. isoheptadecanoyl-phosphatidylserine decarboxylase, EC 4.1.1.65
   H+ + Phosphatidylserine (15-methyl-hexadecanoyl, iso-C17) -> CO2 + Phosphatidylethanolamine (15-methyl-hexadecanoyl, iso-C17)  (cytoplasm)
   Genes: ERR1203972.contigs.RAST.CDS.309

123. glycerol-3-phosphate cytidylyltransferase, EC 2.7.7.39
   CTP + Glycerol 3-phosphate + H+ -> CDPglycerol + Diphosphate  (cytoplasm)
   Genes: ERR1203972.contigs.RAST.CDS.2451

124. Glycerol-3-Phosphate Dehydrogenase (NAD), EC 1.1.1.94
   Glycerol 3-phosphate + NAD+ <-> Dihydroxyacetone phosphate + H+ + NADH  (cytoplasm)
   Genes: ERR1203972.contigs.RAST.CDS.1717

125. glycerol-3-phosphate dehydrogenase (NADP), EC 1.1.1.94
   Glycerol 3-phosphate + NADP+ -> Dihydroxyacetone phosphate + H+ + NADPH  (cytoplasm)
   Genes: ERR1203972.contigs.RAST.CDS.1717

126. Phosphatidylserine syntase (n-C14:0), EC 2.7.8.8
   CDP-1,2-ditetradecanoylglycerol + L-serine -> CMP + H+ + phosphatidylserine (ditetradecanoyl, n-C14:0)  (cytoplasm)
   Genes: ERR1203972.contigs.RAST.CDS.308

127. Phosphatidylserine decarboxylase (n-C14:0), EC 4.1.1.65
   H+ + phosphatidylserine (ditetradecanoyl, n-C14:0) -> CO2 + phosphatidylethanolamine (ditetradecanoyl, n-C14:0)  (cytoplasm)
   Genes: ERR1203972.contigs.RAST.CDS.309

128. Glycerophosphodiester Phosphodiesterase (Glycerophosphocholine), EC 3.1.4.2, 3.1.4.46
   sn-Glycero-3-phosphocholine + H2O -> Choline + Glycerol 3-phosphate + H+  (cytoplasm)
   Genes: ERR1203972.contigs.RAST.CDS.302

129. Lysophospholipase L1 (2-acylglycerophosphoethanolamine, n-C12:0), EC 3.1.1.5
   1-Acyl-sn-glycero-3-phosphoethanolamine (n-C12:0) + H2O -> laurate + sn-Glycero-3-phosphoethanolamine + H+  (cytoplasm)
   Genes: ERR1203972.contigs.RAST.CDS.1050

130. Glycerophosphodiester phosphodiesterase (Glycerophosphoethanolamine), EC 3.1.4.46
   sn-Glycero-3-phosphoethanolamine + H2O -> Ethanolamine + Glycerol 3-phosphate + H+  (cytoplasm)
   Genes: ERR1203972.contigs.RAST.CDS.302

131. Lysophospholipase L1 (2-acylglycerophosphoethanolamine, n-C14:0), EC 3.1.1.5
   1-Acyl-sn-glycero-3-phosphoethanolamine (n-C14:0) + H2O -> sn-Glycero-3-phosphoethanolamine + H+ + tetradecanoate (n-C14:0)  (cytoplasm)
   Genes: ERR1203972.contigs.RAST.CDS.1050

132. Lysophospholipase L1 (2-acylglycerophosphoethanolamine, n-C14:1), EC 3.1.1.5
   1-Acyl-sn-glycero-3-phosphoethanolamine (n-C14:1) + H2O -> sn-Glycero-3-phosphoethanolamine + H+ + tetradecenoate (n-C14:1)  (cytoplasm)
   Genes: ERR1203972.contigs.RAST.CDS.1050

133. Lysophospholipase L1 (2-acylglycerophosphoethanolamine, n-C16:0), EC 3.1.1.5
   1-Acyl-sn-glycero-3-phosphoethanolamine (n-C16:0) + H2O -> sn-Glycero-3-phosphoethanolamine + H+ + Hexadecanoate (n-C16:0)  (cytoplasm)
   Genes: ERR1203972.contigs.RAST.CDS.1050

134. Lysophospholipase L1 (2-acylglycerophosphoethanolamine, n-C16:1), EC 3.1.1.5
   1-Acyl-sn-glycero-3-phosphoethanolamine (n-C16:1) + H2O -> sn-Glycero-3-phosphoethanolamine + H+ + Hexadecenoate (n-C16:1)  (cytoplasm)
   Genes: ERR1203972.contigs.RAST.CDS.1050

135. Lysophospholipase L1 (2-acylglycerophosphoethanolamine, n-C18:0), EC 3.1.1.5
   1-Acyl-sn-glycero-3-phosphoethanolamine (n-C18:0) + H2O -> sn-Glycero-3-phosphoethanolamine + H+ + octadecanoate (n-C18:0)  (cytoplasm)
   Genes: ERR1203972.contigs.RAST.CDS.1050

136. Lysophospholipase L1 (2-acylglycerophosphoethanolamine, n-C18:1), EC 3.1.1.5
   1-Acyl-sn-glycero-3-phosphoethanolamine (n-C18:1) + H2O -> sn-Glycero-3-phosphoethanolamine + H+ + octadecenoate (n-C18:1)  (cytoplasm)
   Genes: ERR1203972.contigs.RAST.CDS.1050

137. Lysophospholipase L1 (2-acylglycerophosphoglycerol, n-C12:0), EC 3.1.1.5
   1-Acyl-sn-glycero-3-phosphoglycerol (n-C12:0) + H2O -> laurate + Glycerophosphoglycerol + H+  (cytoplasm)
   Genes: ERR1203972.contigs.RAST.CDS.1050

138. Glycerophosphodiester phosphodiesterase (Glycerophosphoglycerol), EC 3.1.4.46
   Glycerophosphoglycerol + H2O -> Glycerol 3-phosphate + Glycerol + H+  (cytoplasm)
   Genes: ERR1203972.contigs.RAST.CDS.302

139. Lysophospholipase L1 (2-acylglycerophosphoglycerol, n-C14:0), EC 3.1.1.5
   1-Acyl-sn-glycero-3-phosphoglycerol (n-C14:0) + H2O -> Glycerophosphoglycerol + H+ + tetradecanoate (n-C14:0)  (cytoplasm)
   Genes: ERR1203972.contigs.RAST.CDS.1050

140. Lysophospholipase L1 (2-acylglycerophosphoglycerol, n-C14:1), EC 3.1.1.5
   1-Acyl-sn-glycero-3-phosphoglycerol (n-C14:1) + H2O -> Glycerophosphoglycerol + H+ + tetradecenoate (n-C14:1)  (cytoplasm)
   Genes: ERR1203972.contigs.RAST.CDS.1050

141. Lysophospholipase L1 (2-acylglycerophosphoglycerol, n-C16:0), EC 3.1.1.5
   1-Acyl-sn-glycero-3-phosphoglycerol (n-C16:0) + H2O -> Glycerophosphoglycerol + H+ + Hexadecanoate (n-C16:0)  (cytoplasm)
   Genes: ERR1203972.contigs.RAST.CDS.1050

142. Lysophospholipase L1 (2-acylglycerophosphoglycerol, n-C16:1), EC 3.1.1.5
   1-Acyl-sn-glycero-3-phosphoglycerol (n-C16:1) + H2O -> Glycerophosphoglycerol + H+ + Hexadecenoate (n-C16:1)  (cytoplasm)
   Genes: ERR1203972.contigs.RAST.CDS.1050

143. Lysophospholipase L1 (2-acylglycerophosphoglycerol, n-C18:0), EC 3.1.1.5
   1-Acyl-sn-glycero-3-phosphoglycerol (n-C18:0) + H2O -> Glycerophosphoglycerol + H+ + octadecanoate (n-C18:0)  (cytoplasm)
   Genes: ERR1203972.contigs.RAST.CDS.1050

144. Lysophospholipase L1 (2-acylglycerophosphoglycerol, n-C18:1), EC 3.1.1.5
   1-Acyl-sn-glycero-3-phosphoglycerol (n-C18:1) + H2O -> Glycerophosphoglycerol + H+ + octadecenoate (n-C18:1)  (cytoplasm)
   Genes: ERR1203972.contigs.RAST.CDS.1050

145. Lysophospholipase L2 (2-acylglycerophosphotidate, n-C12:0), EC 3.1.1.5
   2-dodecanoyl-sn-glycerol 3-phosphate + H2O -> laurate + Glycerol 3-phosphate + 2 H+  (cytoplasm)
   Genes: ERR1203972.contigs.RAST.CDS.1050

146. Lysophospholipase L2 (2-acylglycerophosphotidate, n-C14:0), EC 3.1.1.5
   2-tetradecanoyl-sn-glycerol 3-phosphate + H2O -> Glycerol 3-phosphate + 2 H+ + tetradecanoate (n-C14:0)  (cytoplasm)
   Genes: ERR1203972.contigs.RAST.CDS.1050

147. Lysophospholipase L2 (2-acylglycerophosphotidate, n-C14:1), EC 3.1.1.5
   2-tetradec-7-enoyl-sn-glycerol 3-phosphate + H2O -> Glycerol 3-phosphate + 2 H+ + tetradecenoate (n-C14:1)  (cytoplasm)
   Genes: ERR1203972.contigs.RAST.CDS.1050

148. Lysophospholipase L2 (2-acylglycerophosphotidate, n-C16:0), EC 3.1.1.5
   2-hexadecanoyl-sn-glycerol 3-phosphate + H2O -> Glycerol 3-phosphate + 2 H+ + Hexadecanoate (n-C16:0)  (cytoplasm)
   Genes: ERR1203972.contigs.RAST.CDS.1050

149. Lysophospholipase L2 (2-acylglycerophosphotidate, n-C16:1), EC 3.1.1.5
   2-hexadec-9-enoyl-sn-glycerol 3-phosphate + H2O -> Glycerol 3-phosphate + 2 H+ + Hexadecenoate (n-C16:1)  (cytoplasm)
   Genes: ERR1203972.contigs.RAST.CDS.1050

150. Lysophospholipase L2 (2-acylglycerophosphotidate, n-C18:0), EC 3.1.1.5
   2-octadecanoyl-sn-glycerol 3-phosphate + H2O -> Glycerol 3-phosphate + 2 H+ + octadecanoate (n-C18:0)  (cytoplasm)
   Genes: ERR1203972.contigs.RAST.CDS.1050

151. Lysophospholipase L2 (2-acylglycerophosphotidate, n-C18:1), EC 3.1.1.5
   2-octadec-11-enoyl-sn-glycerol 3-phosphate + H2O -> Glycerol 3-phosphate + 2 H+ + octadecenoate (n-C18:1)  (cytoplasm)
   Genes: ERR1203972.contigs.RAST.CDS.1050

152. Lysophospholipase L2 (2-acylglycerophosphoethanolamine, n-C12:0), EC 3.1.1.5
   2-Acyl-sn-glycero-3-phosphoethanolamine (n-C12:0) + H2O -> laurate + sn-Glycero-3-phosphoethanolamine + H+  (cytoplasm)
   Genes: ERR1203972.contigs.RAST.CDS.1050

153. Lysophospholipase L2 (2-acylglycerophosphoethanolamine, n-C14:0), EC 3.1.1.5
   2-Acyl-sn-glycero-3-phosphoethanolamine (n-C14:0) + H2O -> sn-Glycero-3-phosphoethanolamine + H+ + tetradecanoate (n-C14:0)  (cytoplasm)
   Genes: ERR1203972.contigs.RAST.CDS.1050

154. Lysophospholipase L2 (2-acylglycerophosphoethanolamine, n-C14:1), EC 3.1.1.5
   2-Acyl-sn-glycero-3-phosphoethanolamine (n-C14:1) + H2O -> sn-Glycero-3-phosphoethanolamine + H+ + tetradecenoate (n-C14:1)  (cytoplasm)
   Genes: ERR1203972.contigs.RAST.CDS.1050

155. Lysophospholipase L2 (2-acylglycerophosphoethanolamine, n-C16:0), EC 3.1.1.5
   2-Acyl-sn-glycero-3-phosphoethanolamine (n-C16:0) + H2O -> sn-Glycero-3-phosphoethanolamine + H+ + Hexadecanoate (n-C16:0)  (cytoplasm)
   Genes: ERR1203972.contigs.RAST.CDS.1050

156. Lysophospholipase L2 (2-acylglycerophosphoethanolamine, n-C16:1), EC 3.1.1.5
   2-Acyl-sn-glycero-3-phosphoethanolamine (n-C16:1) + H2O -> sn-Glycero-3-phosphoethanolamine + H+ + Hexadecenoate (n-C16:1)  (cytoplasm)
   Genes: ERR1203972.contigs.RAST.CDS.1050

157. Lysophospholipase L2 (2-acylglycerophosphoethanolamine, n-C18:0), EC 3.1.1.5
   2-Acyl-sn-glycero-3-phosphoethanolamine (n-C18:0) + H2O -> sn-Glycero-3-phosphoethanolamine + H+ + octadecanoate (n-C18:0)  (cytoplasm)
   Genes: ERR1203972.contigs.RAST.CDS.1050

158. Lysophospholipase L2 (2-acylglycerophosphoethanolamine, n-C18:1), EC 3.1.1.5
   2-Acyl-sn-glycero-3-phosphoethanolamine (n-C18:1) + H2O -> sn-Glycero-3-phosphoethanolamine + H+ + octadecenoate (n-C18:1)  (cytoplasm)
   Genes: ERR1203972.contigs.RAST.CDS.1050

159. Lysophospholipase L2 (2-acylglycerophosphoglycerol, n-C12:0), EC 3.1.1.5
   2-Acyl-sn-glycero-3-phosphoglycerol (n-C12:0) + H2O -> laurate + Glycerophosphoglycerol + H+  (cytoplasm)
   Genes: ERR1203972.contigs.RAST.CDS.1050

160. Lysophospholipase L2 (2-acylglycerophosphoglycerol, n-C14:0), EC 3.1.1.5
   2-Acyl-sn-glycero-3-phosphoglycerol (n-C14:0) + H2O -> Glycerophosphoglycerol + H+ + tetradecanoate (n-C14:0)  (cytoplasm)
   Genes: ERR1203972.contigs.RAST.CDS.1050

161. Lysophospholipase L2 (2-acylglycerophosphoglycerol, n-C14:1), EC 3.1.1.5
   2-Acyl-sn-glycero-3-phosphoglycerol (n-C14:1) + H2O -> Glycerophosphoglycerol + H+ + tetradecenoate (n-C14:1)  (cytoplasm)
   Genes: ERR1203972.contigs.RAST.CDS.1050

162. Lysophospholipase L2 (2-acylglycerophosphoglycerol, n-C16:0), EC 3.1.1.5
   2-Acyl-sn-glycero-3-phosphoglycerol (n-C16:0) + H2O -> Glycerophosphoglycerol + H+ + Hexadecanoate (n-C16:0)  (cytoplasm)
   Genes: ERR1203972.contigs.RAST.CDS.1050

163. Lysophospholipase L2 (2-acylglycerophosphoglycerol, n-C16:1), EC 3.1.1.5
   2-Acyl-sn-glycero-3-phosphoglycerol (n-C16:1) + H2O -> Glycerophosphoglycerol + H+ + Hexadecenoate (n-C16:1)  (cytoplasm)
   Genes: ERR1203972.contigs.RAST.CDS.1050

164. Lysophospholipase L2 (2-acylglycerophosphoglycerol, n-C18:0), EC 3.1.1.5
   2-Acyl-sn-glycero-3-phosphoglycerol (n-C18:0) + H2O -> Glycerophosphoglycerol + H+ + octadecanoate (n-C18:0)  (cytoplasm)
   Genes: ERR1203972.contigs.RAST.CDS.1050

165. Lysophospholipase L2 (2-acylglycerophosphoglycerol, n-C18:1), EC 3.1.1.5
   2-Acyl-sn-glycero-3-phosphoglycerol (n-C18:1) + H2O -> Glycerophosphoglycerol + H+ + octadecenoate (n-C18:1)  (cytoplasm)
   Genes: ERR1203972.contigs.RAST.CDS.1050

Subsystem: Glycerophospholipid metabolism